Organism: Brassica oleracea
Source: PlantRegMap

Genes with the motif in their promoter (897):
LOC106307117, LOC106341900, LOC106326268, LOC106312631, LOC106317281, LOC106324831, LOC106294389, LOC106300639, LOC106323612, LOC106296622, LOC106306706, LOC106319936, LOC106317247, LOC106309262, LOC106329855, LOC106313877, LOC106341140, LOC106326021, LOC106317728, LOC106308180, LOC106343375, LOC106316391, LOC106331528, LOC106341286, LOC106331482,
LOC106336303, LOC106339942, LOC106341551, LOC106303950, LOC106295483, LOC106318270, LOC106309261, LOC106304586, LOC106302147, LOC106292843, LOC106332239, LOC106298492, LOC106314739, LOC106329871, LOC106325047, TRNAS-UGA, LOC106299854, LOC106292966, LOC106296882, LOC106338681, LOC106341434, LOC106296017, LOC106297926, LOC106318126, LOC106328391,
LOC106325993, LOC106341952, LOC106298745, LOC106337300, LOC106293864, LOC106327244, LOC106317793, LOC106317395, LOC106309332, LOC106340314, LOC106332347, LOC106331307, LOC106334507, LOC106317089, LOC106300306, LOC106307430, LOC106338607, LOC106330728, LOC106328562, LOC106338487, LOC106341296, LOC106328443, LOC106314263, LOC106302690, LOC106331883,
LOC106301360, LOC106299529, LOC106335575, LOC106313573, LOC106331771, LOC106334254, LOC106326917, LOC106302441, LOC106323445, LOC106316979, LOC106337060, LOC106326223, LOC106325977, LOC106293219, LOC106300270, LOC106320129, LOC106295121, LOC106338871, LOC106320417, LOC106299734, LOC106330989, LOC106328150, LOC106328720, LOC106319573, LOC106341518,
LOC106298248, LOC106342965, LOC106340540, LOC106310828, LOC106331338, LOC106301086, LOC106328734, LOC106327123, LOC106337658, LOC106301048, LOC106315820, LOC106311632, LOC106301640, LOC106300499, LOC106334252, LOC106309812, LOC106335224, LOC106306290, LOC106316321, LOC106333022, LOC106339241, LOC106301538, LOC106317466, LOC106326447, LOC106325700,
LOC106309893, LOC106338715, LOC106343564, LOC106299639, LOC106315712, LOC106311903, LOC106338468, LOC106314447, LOC106299420, LOC106335414, LOC106311646, LOC106296837, LOC106306694, LOC106325349, LOC106319476, LOC106343285, LOC106341991, LOC106324794, LOC106295924, LOC106343401, LOC106306979, LOC106293678, LOC106341726, LOC106299637, LOC106342256,
LOC106340632, LOC106332352, LOC106331624, LOC106299939, LOC106319294, LOC106311961, LOC106327402, LOC106342542, LOC106306139, LOC106312403, LOC106308857, LOC106297681, LOC106308031, LOC106327186, TRNAP-UGG, LOC106314176, LOC106344032, LOC106342648, LOC106340885, LOC106304441, LOC106318809, LOC106332158, LOC106307571, LOC106314594, LOC106326379,
LOC106308323, LOC106309597, LOC106292232, LOC106319039, LOC106306776, LOC106300203, LOC106310670, LOC106301518, LOC106342922, LOC106343490, LOC106342883, LOC106293965, LOC106307302, LOC106304046, LOC106330730, LOC106329100, LOC106305288, LOC106294460, LOC106304279, LOC106301636, LOC106333098, LOC106308029, LOC106329537, LOC106344338, LOC106324841,
LOC106300192, LOC106307351, LOC106327545, LOC106335158, LOC106303460, LOC106313215, LOC106306554, LOC106301733, LOC106342077, LOC106342153, LOC106329544, LOC106328533, LOC106302474, LOC106327684, LOC106309676, LOC106343189, LOC106312309, LOC106314109, LOC106330711, LOC106321011, LOC106313736, LOC106339226, LOC106295634, LOC106313487, LOC106303572,
LOC106343748, LOC106315845, LOC106293694, LOC106342548, LOC106337425, LOC106343619, LOC106343116, LOC106334963, LOC106344396, LOC106316228, LOC106293988, LOC106302897, LOC106297098, LOC106309493, LOC106332118, LOC106332288, LOC106341121, LOC106332890, LOC106308242, LOC106338523, LOC106302612, LOC106296455, LOC106332411, LOC106324610, LOC106335434,
LOC106338795, LOC106328112, LOC106344825, LOC106337380, LOC106299603, LOC106313872, LOC106340745, LOC106295945, LOC106336841, LOC106315553, LOC106327491, LOC106343726, LOC106296589, LOC106294026, LOC106304781, LOC106324683, LOC106304983, LOC106325584, LOC106335014, LOC106313260, LOC106337670, LOC106320525, LOC106304478, LOC106320195, LOC106319885,
LOC106342043, LOC106313983, LOC106311503, LOC106323676, LOC106305314, LOC106336756, LOC106297606, LOC106312496, LOC106341038, LOC106295589, LOC106332961, LOC106327272, LOC106308023, LOC106322769, LOC106330109, LOC106311760, LOC106335110, LOC106318383, LOC106295629, LOC106322938, LOC106326708, LOC106303428, LOC106337287, LOC106344091, LOC106335510,
LOC106338758, LOC106328669, LOC106341489, TRNAW-CCA, LOC106331690, LOC106343400, LOC106306541, LOC106315184, LOC106298606, LOC106299538, LOC106309094, LOC106327695, LOC106324061, LOC106341072, LOC106300557, LOC106303868, LOC106311944, LOC106319192, LOC106341964, LOC106317408, LOC106336564, LOC106337259, LOC106338807, LOC106333017, LOC106292228,
LOC106301171, LOC106302856, LOC106298005, LOC106309774, LOC106336433, LOC106311664, LOC106341553, LOC106298667, LOC106318674, LOC106312328, LOC106339881, LOC106344102, LOC106303789, LOC106329338, LOC106331601, LOC106319298, LOC106334475, LOC106317841, LOC106342166, LOC106306444, LOC106337618, LOC106292595, LOC106339203, LOC106329854, LOC106298488,
LOC106341679, LOC106297404, LOC106298211, LOC106299731, LOC106301734, LOC106339358, LOC106320071, LOC106337013, TRNAK-CUU, LOC106293607, LOC106306161, LOC106324371, LOC106341409, LOC106318923, LOC106300549, LOC106315847, LOC106298769, LOC106296463, LOC106321824, LOC106335123, LOC106338129, LOC106328560, LOC106319237, LOC106304972, LOC106300059,
LOC106341926, LOC106331480, LOC106325501, LOC106340661, LOC106306936, LOC106344106, LOC106307121, LOC106343055, LOC106343962, LOC106325655, LOC106308624, LOC106313426, LOC106340349, LOC106309253, LOC106326024, LOC106335662, LOC106320253, LOC106309844, LOC106333418, LOC106293901, LOC106292393, LOC106333921, LOC106336344, LOC106311473, LOC106302133,
LOC106308436, LOC106306245, LOC106313182, LOC106311990, LOC106295316, LOC106312914, LOC106326815, LOC106299539, LOC106328399, LOC106297382, LOC106301191, LOC106322820, LOC106323536, LOC106323825, LOC106328940, LOC106307303, LOC106318861, LOC106308236, LOC106338806, LOC106328165, LOC106293791, LOC106314063, LOC106299645, LOC106318940, LOC106292264,
LOC106337446, LOC106319359, LOC106294184, LOC106325245, LOC106326347, trnI, LOC106307043, LOC106298813, LOC106296991, LOC106310235, LOC106305242, LOC106309862, LOC106296704, LOC106312128, LOC106340693, LOC106297307, LOC106305534, LOC106325718, LOC106322985, LOC106327413, LOC106297890, LOC106319527, LOC106317713, LOC106323548, LOC106320197,
LOC106301767, LOC106307077, LOC106336635, LOC106303432, LOC106338680, LOC106320264, LOC106324991, LOC106310142, LOC106342485, LOC106340002, LOC106298523, LOC106338808, LOC106302233, LOC106317389, LOC106296852, LOC106333246, LOC106301843, LOC106297698, LOC106294286, LOC106311997, LOC106317823, LOC106304219, LOC106335199, LOC106340121, LOC106310652,
LOC106333364, LOC106331322, LOC106313875, LOC106337550, LOC106336904, LOC106336782, LOC106295641, LOC106342719, LOC106318083, LOC106320106, LOC106332507, LOC106294111, LOC106327672, LOC106302697, LOC106304606, LOC106342982, LOC106329650, LOC106295065, LOC106319265, LOC106317418, LOC106332213, LOC106331518, LOC106293086, LOC106298321, LOC106294112,
LOC106326395, LOC106320077, LOC106305923, LOC106302587, LOC106294609, LOC106302728, LOC106305796, LOC106319760, LOC106327569, LOC106295689, LOC106325005, LOC106299340, LOC106319254, LOC106339967, LOC106326244, LOC106294944, LOC106319787, LOC106315027, LOC106304919, LOC106341229, LOC106314886, LOC106327978, LOC106342431, LOC106343291, LOC106319167,
LOC106295120, LOC106295284, LOC106317453, TRNAC-GCA, LOC106293733, LOC106313111, LOC106318958, LOC106323074, LOC106315288, LOC106327206, LOC106306093, LOC106315686, LOC106335018, LOC106303870, LOC106337141, LOC106332413, LOC106340174, LOC106319474, LOC106317947, LOC106314398, LOC106323645, LOC106305678, LOC106318172, LOC106326368, LOC106312185,
LOC106343198, LOC106342860, LOC106343246, LOC106293807, LOC106293420, LOC106293555, LOC106331808, LOC106302890, LOC106333733, LOC106303986, LOC106330258, LOC106334520, LOC106310788, LOC106303772, LOC106308517, LOC106301295, LOC106300108, LOC106337556, LOC106293498, LOC106300488, LOC106301085, LOC106324681, LOC106299323, LOC106299346, LOC106339984,
LOC106317991, LOC106307565, LOC106339507, LOC106330813, LOC106319934, LOC106305271, LOC106313871, LOC106342573, LOC106342165, LOC106307930, LOC106294091, LOC106296113, LOC106342359, LOC106308842, LOC106341417, LOC106339588, LOC106324030, LOC106340655, LOC106319819, LOC106293268, LOC106297968, LOC106302358, LOC106338254, LOC106302988, LOC106337048,
LOC106342934, LOC106293362, LOC106314867, LOC106333818, LOC106338798, LOC106313391, LOC106301789, LOC106300643, LOC106326439, LOC106333785, LOC106303860, LOC106339389, LOC106307098, LOC106324619, LOC106314916, LOC106337204, LOC106317390, LOC106315334, LOC106304115, LOC106336432, LOC106319434, LOC106338484, LOC106314571, LOC106320782, LOC106300350,
LOC106339706, LOC106318287, LOC106304527, LOC106324228, LOC106339053, LOC106316588, LOC106299869, LOC106319592, LOC106313724, LOC106326954, LOC106314463, LOC106344026, LOC106308735, LOC106318586, LOC106299054, LOC106311519, TRNAG-UCC, LOC106301176, LOC106294509, LOC106316930, LOC106322454, LOC106295524, LOC106325710, LOC106330625, LOC106292357,
LOC106330553, LOC106323176, LOC106323168, LOC106292339, LOC106338968, LOC106319904, LOC106307552, LOC106327214, LOC106325648, LOC106324753, LOC106316766, LOC106293971, LOC106329366, LOC106327139, LOC106341027, LOC106317999, LOC106342809, LOC106314710, LOC106297556, LOC106337740, LOC106337829, LOC106303621, LOC106329328, LOC106334490, LOC106344254,
LOC106343103, LOC106335433, LOC106307578, LOC106296396, LOC106300640, LOC106327770, LOC106312049, LOC106337707, LOC106305586, LOC106342134, LOC106337698, LOC106342078, LOC106312580, LOC106325152, LOC106335633, LOC106319019, LOC106313570, LOC106306060, LOC106312985, LOC106316367, LOC106294888, LOC106331793, LOC106336386, LOC106328769, LOC106304907,
LOC106292483, LOC106295752, LOC106293047, LOC106300131, LOC106297788, LOC106338596, LOC106292577, LOC106339217, LOC106303363, LOC106332095, LOC106306984, LOC106309257, LOC106301345, LOC106317010, LOC106323052, LOC106305728, LOC106301880, LOC106330168, LOC106313275, LOC106305000, LOC106328998, LOC106308385, LOC106337831, TRNAV-CAC, LOC106316373,
LOC106301756, LOC106328563, LOC106309531, LOC106332222, LOC106313368, LOC106296486, LOC106293407, LOC106295557, LOC106307580, LOC106298203, LOC106311417, LOC106310400, LOC106313267, LOC106341430, LOC106320611, LOC106326985, LOC106324804, LOC106328387, LOC106322241, LOC106325792, LOC106322627, LOC106338804, LOC106328423, LOC106325660, LOC106328056,
LOC106321007, LOC106342673, LOC106336842, LOC106312075, LOC106315867, LOC106341349, LOC106318778, LOC106302218, LOC106325409, LOC106300630, LOC106319264, LOC106310005, LOC106305896, LOC106307111, LOC106336413, LOC106311972, LOC106339986, LOC106301852, LOC106317351, LOC106294831, LOC106342987, LOC106336856, LOC106310307, LOC106339641, LOC106325122,
LOC106332946, LOC106296514, LOC106293233, LOC106329594, LOC106318210, LOC106331340, LOC106329309, LOC106315866, LOC106338884, LOC106334861, LOC106315362, LOC106300937, LOC106339996, LOC106316078, LOC106312376, LOC106330837, LOC106309675, LOC106331040, LOC106322112, LOC106341817, LOC106343593, LOC106313291, LOC106301184, LOC106317086, LOC106333754,
LOC106332972, LOC106318372, LOC106339536, LOC106307343, LOC106303947, LOC106311033, LOC106293625, LOC106308277, LOC106315813, LOC106325967, LOC106319945, LOC106305730, LOC106295315, LOC106305802, LOC106307267, LOC106321744, TRNAK-UUU, LOC106293895, LOC106313874, LOC106299673, LOC106299567, LOC106293144, LOC106341263, LOC106341641, LOC106327372,
LOC106327299, LOC106315970, LOC106320162, LOC106337691, LOC106335494, LOC106324043, LOC106320482, LOC106313625, LOC106301040, LOC106298433, LOC106301217, LOC106292610, LOC106297215, LOC106308726, LOC106332243, LOC106344089, LOC106292578, LOC106337003, LOC106330477, LOC106310018, LOC106307135, LOC106315171, LOC106303567, LOC106310857, LOC106299519,
LOC106338307, LOC106332409, LOC106330516, LOC106316337, LOC106295214, LOC106296217, LOC106325321, LOC106301777, LOC106296590, LOC106316395, LOC106335477, LOC106329349, LOC106341509, LOC106340468, LOC106324680, LOC106295408, LOC106331636, LOC106333228, LOC106305217, LOC106311708, LOC106315517, LOC106299746, LOC106304948, LOC106301140, LOC106313553,
LOC106295692, LOC106327298, LOC106331356, LOC106295833, LOC106295512, LOC106324906, LOC106324690, LOC106313040, LOC106337281, LOC106328930, LOC106313709, LOC106309730, LOC106333619, LOC106296760, LOC106317315, LOC106293536, LOC106300516, LOC106340000, LOC106292868, LOC106296511, LOC106327369, LOC106317337

Regulon: LOC106313935 targets
